Murein Biosynthesis in Devosia geojensis BD c194
Subsystem of EMBL GEMs Devosia geojensis BD c194, a genome-scale metabolic model of Devosia geojensis BD c194. It holds 6 reactions and 5 genes.
The model file names no subsystems; reactions are grouped by the subsystem or pathway that their identifiers have in BiGG, VMH, KEGG or MetaCyc, so a group may be only a fragment of its pathway.

reaction | equation | compartment | EC | gene rule | PMID
Murein D,D-carboxypeptidase (murein5p3p) (periplasm) | H2O + Two linked disacharide pentapeptide and tripeptide murein units (uncrosslinked, middle of chain) => D-Alanine + Two linked disacharide tetrapeptide and tripeptide murein units (uncrosslinked, middle of chain) | periplasm | 3.4.16.4 | WP_046110157.1 or WP_083988958.1 | -
Murein polymerizing transglycosylase | 2 Undecaprenyl-diphospho-N-acetylmuramoyl-(N-acetylglucosamine)-L-ala-D-glu-meso-2,6-diaminopimeloyl-D-ala-D-ala [cytosol] => 2 H+ [cytosol] + 2 Undecaprenyl diphosphate [cytosol] + Two linked disacharide pentapeptide murein units (uncrosslinked, middle of chain) [periplasm] | several | - | WP_046107409.1 or WP_046109226.1 or WP_052731931.1 | -
Murein crosslinking transpeptidase 1B:(A2pm->A2pm) (periplasm) | Two linked disacharide pentapeptide murein units (uncrosslinked, middle of chain) => D-Alanyl-D-alanine + Two disacharide linked murein units, pentapeptide corsslinked tripeptide (A2pm->A2pm) (middle of chain) | periplasm | - | - | -
Murein L,D-carboxypeptidase (murein5px3p) (periplasm) | H2O + Two disacharide linked murein units, pentapeptide corsslinked tripeptide (A2pm->A2pm) (middle of chain) => D-Alanyl-D-alanine + Two disacharide linked murein units, tripeptide crosslinked tripeptide (A2pm->A2pm) (middle of chain) | periplasm | 3.4.17.13 | - | -
Murein D,D-carboxypeptidase (murein5p5p) (periplasm) | H2O + Two linked disacharide pentapeptide murein units (uncrosslinked, middle of chain) => D-Alanine + Two linked disacharide pentapeptide and tetrapeptide murein units (uncrosslinked, middle of chain) | periplasm | 3.4.16.4 | WP_046110157.1 or WP_083988958.1 | -
Murein D,D-carboxypeptidase (murein5p4p) (periplasm) | H2O + Two linked disacharide pentapeptide and tetrapeptide murein units (uncrosslinked, middle of chain) => D-Alanine + Two linked disacharide tetrapeptide murein units (uncrosslinked, middle of chain) | periplasm | 3.4.16.4 | WP_046110157.1 or WP_083988958.1 | -